# Coenzyme metabolism > tetrapyrrol biosynthesis > protoporphyrin IX formation > protoporphyrinogen IX oxidase

Organism: Triticum dicoccoides
Source: MapMan bin assignment (PLAZA 5.0)

Genes assigned to this bin (2):
- TRIDC5AG006940
- TRIDC5BG008290

Identifier: 7.12.4.3
Parent bin: Coenzyme metabolism > tetrapyrrol biosynthesis > protoporphyrin IX formation
